Pathway: Steroid degradation - Staphylococcus agnetis
KEGG pathway sagq00984
Organism: Staphylococcus agnetis (Prokaryotes > Bacteria > Bacilli > Staphylococcus)
Derived from the reference map by orthology, which does not show that the pathway is active here.
Class: Metabolism > Xenobiotics biodegradation and metabolism

## Reactions
* 3-[(3aS,4S,5R,7aS)-5-Hydroxy-7a-methyl-1-oxooctahydro-1H-inden-4-yl]-3-oxopropanoyl-CoA => Acetyl-CoA + (3aS,4S,5R,7aS)-5-Hydroxy-7a-methyl-1-oxooctahydro-1H-indene-4-carboxyl-CoA. 3-[(3aS,4S,5R,7aS)-5-Hydroxy-7a-methyl-1-oxooctahydro-1H-inden-4-yl]-3-oxopropanoyl-CoA + CoA <=> (3aS,4S,5R,7aS)-5-Hydroxy-7a-methyl-1-oxooctahydro-1H-indene-4-carboxyl-CoA + Acetyl-CoA (R13479, EC 2.3.1.16). Catalysed by acetyl-CoA acyltransferase: EP23_09000.
* 9-Carboxy-6-methyl-3,7-dioxononanoyl-CoA => Acetyl-CoA + 7-Carboxy-4-methyl-5-oxoheptanoyl-CoA. 9-Carboxy-6-methyl-3,7-dioxononanoyl-CoA + CoA <=> 7-Carboxy-4-methyl-5-oxoheptanoyl-CoA + Acetyl-CoA (R13483, EC 2.3.1.16). Catalysed by acetyl-CoA acyltransferase: EP23_09000.
* 3,24-Dioxocholest-4-en-26-oyl-CoA => Propanoyl-CoA + 3-Oxochol-4-en-24-oyl-CoA. 3,24-Dioxocholest-4-en-26-oyl-CoA + CoA <=> 3-Oxochol-4-en-24-oyl-CoA + Propanoyl-CoA (R13467, EC 2.3.1.16). Catalysed by acetyl-CoA acyltransferase: EP23_09000.
* 3,22-Dioxochol-4-en-24-oyl-CoA => Acetyl-CoA + 3-Oxopregnene-20-carboxyl-CoA. 3,22-Dioxochol-4-en-24-oyl-CoA + CoA <=> 3-Oxopregnene-20-carboxyl-CoA + Acetyl-CoA (R13471, EC 2.3.1.16). Catalysed by acetyl-CoA acyltransferase: EP23_09000.
